Urea degradation in Methylobacterium radiotolerans JCM 2831

Class: Nitrogen metabolism. Proteins placed by automatic annotation (unreviewed entries).

Sub-pathway: CO(2) and NH(3) from urea (urease route)
Step 1 of 1: urease (EC 3.5.1.5). Genes: ureA (Mrad2831_2863, B1M3X0), ureC (Mrad2831_2864, B1M3X1), ureC (Mrad2831_6189, B1M9D8), Mrad2831_6190 (B1M9D9)
  urea + 2 H2O + H(+) = hydrogencarbonate + 2 NH4(+) [RHEA:20557]
